A KEGG organism pathway
Organism: Poecilia reticulata (guppy) (Eukaryotes > Animals > Fishes > other Teleostei)
The steps and any description are KEGG's general ones. This genome's genes are matched to them by orthology.

## Reactions
- 1D-myo-Inositol 3-phosphate => myo-Inositol. 1D-myo-Inositol 3-phosphate + H2O <=> myo-Inositol + Orthophosphate (R01187, EC 3.1.3.25). Catalysed by myo-inositol-1(or 4)-monophosphatase: impa2 (103456802), 103456804, impa1 (103460853).
- myo-Inositol + CDP-diacylglycerol => 1-Phosphatidyl-D-myo-inositol. CDP-diacylglycerol + myo-Inositol <=> CMP + 1-Phosphatidyl-D-myo-inositol (R01802, EC 2.7.8.11). Catalysed by CDP-diacylglycerol--inositol 3-phosphatidyltransferase: cdipt (103469485).
- 1-Phosphatidyl-D-myo-inositol => 1,2-Diacyl-sn-glycerol + Inositol 1-phosphate. 1-Phosphatidyl-D-myo-inositol + H2O <=> Inositol 1-phosphate + 1,2-Diacyl-sn-glycerol (R03332, EC 3.1.4.11). Catalysed by phosphatidylinositol phospholipase C, gamma-1: 103463411, plcg1 (103467475); phosphatidylinositol phospholipase C, delta: plcd1a (103456570), plcd4b (103461859), plcd3a (103469341), plcd4a (103477381), 103478863, 103482122; phosphatidylinositol phospholipase C, beta: plcb1l (103457872), plcb4b (103457873), plcb2 (103458561), 103476610, plcb3 (103480743); phosphatidylinositol phospholipase C, gamma-2: plcg2 (103466833); phosphatidylinositol phospholipase C, epsilon: plce1 (103481305); phosphatidylinositol phospholipase C, zeta: plcz1 (103466390).
- Inositol 1-phosphate => myo-Inositol. Inositol 1-phosphate + H2O <=> myo-Inositol + Orthophosphate (R01185, EC 3.1.3.25). Catalysed by myo-inositol-1(or 4)-monophosphatase: impa2, 103456804, impa1.
- 1,2-Diacyl-sn-glycerol => Phosphatidate. ATP + 1,2-Diacyl-sn-glycerol <=> ADP + Phosphatidate (R02240, EC 2.7.1.107). Catalysed by diacylglycerol kinase (ATP): dgkg (103456934), dgki (103459161), dgke (103463639), dgkab (103465294), dgkzb (103466799), dgkaa (103467780), dgkq (103471800), dgkd (103475254), dgkb (103477679), si:dkey-172j4.3 (103480392), dgkh (103481767).
- Phosphatidate => CDP-diacylglycerol. CTP + Phosphatidate <=> Diphosphate + CDP-diacylglycerol (R01799, EC 2.7.7.41). Catalysed by phosphatidate cytidylyltransferase: cds2 (103469764), cds1 (103469802).
- 1-Phosphatidyl-D-myo-inositol => 1-Phosphatidyl-1D-myo-inositol 4-phosphate. ATP + 1-Phosphatidyl-D-myo-inositol <=> ADP + 1-Phosphatidyl-1D-myo-inositol 4-phosphate (R03361, EC 2.7.1.67). Catalysed by phosphatidylinositol 4-kinase A: pi4kab (103470015), pi4kaa (103473227); phosphatidylinositol 4-kinase type 2: pi4k2b (103464278), pi4k2a (103465764); phosphatidylinositol 4-kinase B: pi4kb (103472641), pi4kb (103477466).
- 1-Phosphatidyl-1D-myo-inositol 4-phosphate => 1-Phosphatidyl-D-myo-inositol 4,5-bisphosphate. ATP + 1-Phosphatidyl-1D-myo-inositol 4-phosphate <=> ADP + 1-Phosphatidyl-D-myo-inositol 4,5-bisphosphate (R03469, EC 2.7.1.68). Catalysed by 1-phosphatidylinositol-4-phosphate 5-kinase: pip5k1ca (103463717), pip5k1bb (103470419), 103472720, pip5k1ba (103474080), pip5k1ab (103478143), 103479280.
- 1-Phosphatidyl-D-myo-inositol 4,5-bisphosphate => D-myo-Inositol 1,4,5-trisphosphate + 1,2-Diacyl-sn-glycerol. 1-Phosphatidyl-D-myo-inositol 4,5-bisphosphate + H2O <=> D-myo-Inositol 1,4,5-trisphosphate + 1,2-Diacyl-sn-glycerol (R03435, EC 3.1.4.11). Catalysed by phosphatidylinositol phospholipase C, gamma-1: 103463411, plcg1; phosphatidylinositol phospholipase C, delta: plcd1a, plcd4b, plcd3a, plcd4a, 103478863, 103482122; phosphatidylinositol phospholipase C, beta: plcb1l, plcb4b, plcb2, 103476610, plcb3; phosphatidylinositol phospholipase C, gamma-2: plcg2; phosphatidylinositol phospholipase C, epsilon: plce1; phosphatidylinositol phospholipase C, zeta: plcz1.
- D-myo-Inositol 1,4,5-trisphosphate => 1D-myo-Inositol 1,4-bisphosphate. D-myo-Inositol 1,4,5-trisphosphate + H2O <=> 1D-myo-Inositol 1,4-bisphosphate + Orthophosphate (R03394, EC 3.1.3.56). Catalysed by inositol polyphosphate 5-phosphatase INPP5A: inpp5l (103470533).
- 1D-myo-Inositol 1,4-bisphosphate => myo-Inositol 4-phosphate. 1D-myo-Inositol 1,3,4-trisphosphate + H2O <=> D-myo-Inositol 3,4-bisphosphate + Orthophosphate (R03427, EC 3.1.3.57). Catalysed by inositol polyphosphate 1-phosphatase: inpp1 (103465287).
- myo-Inositol 4-phosphate => myo-Inositol. myo-Inositol 4-phosphate + H2O <=> myo-Inositol + Orthophosphate (R01186, EC 3.1.3.25). Catalysed by myo-inositol-1(or 4)-monophosphatase: impa2, 103456804, impa1.
- D-myo-Inositol 1,4,5-trisphosphate => 1D-myo-Inositol 1,3,4,5-tetrakisphosphate. ATP + D-myo-Inositol 1,4,5-trisphosphate <=> ADP + 1D-myo-Inositol 1,3,4,5-tetrakisphosphate (R03433, EC 2.7.1.127). Catalysed by 1D-myo-inositol-triphosphate 3-kinase: itpkb (103457950), itpka (103458876), 103471443, itpkcb (103474664).
- 1D-myo-Inositol 1,3,4,5-tetrakisphosphate => 1D-myo-Inositol 1,3,4-trisphosphate. 1D-myo-Inositol 1,3,4,5-tetrakisphosphate + H2O <=> 1D-myo-Inositol 1,3,4-trisphosphate + Orthophosphate (R03430, EC 3.1.3.56). Catalysed by inositol polyphosphate 5-phosphatase INPP5A: inpp5l.
- 1D-myo-Inositol 1,3,4-trisphosphate => D-myo-Inositol 3,4-bisphosphate. 1D-myo-Inositol 1,4-bisphosphate + H2O <=> myo-Inositol 4-phosphate + Orthophosphate (R03393, EC 3.1.3.57). Catalysed by inositol polyphosphate 1-phosphatase: inpp1.
- 1D-myo-Inositol 1,3,4-trisphosphate => 1D-myo-Inositol 1,3,4,6-tetrakisphosphate. ATP + 1D-myo-Inositol 1,3,4-trisphosphate <=> ADP + 1D-myo-Inositol 1,3,4,6-tetrakisphosphate (R03429, EC 2.7.1.159). Catalysed by inositol-1,3,4-trisphosphate 5/6-kinase / inositol-tetrakisphosphate 1-kinase: itpk1b (103458928).
- 1D-myo-Inositol 1,3,4,6-tetrakisphosphate => 1D-myo-Inositol 1,3,4,5,6-pentakisphosphate. ATP + 1D-myo-Inositol 1,3,4,6-tetrakisphosphate <=> ADP + 1D-myo-Inositol 1,3,4,5,6-pentakisphosphate (R03478, EC 2.7.1.140). Catalysed by inositol-polyphosphate multikinase: ipmkb (103482182).
- 1D-myo-Inositol 1,3,4,5,6-pentakisphosphate => Phytic acid. Phytic acid + ADP <=> 1D-myo-Inositol 1,3,4,5,6-pentakisphosphate + ATP (R05202, EC 2.7.1.158). Catalysed by inositol-pentakisphosphate 2-kinase: ippk (103464283).
- Phytic acid => 1-Diphosinositol pentakisphosphate. ATP + Phytic acid <=> ADP + 1-Diphosinositol pentakisphosphate (R05799, EC 2.7.4.24). Catalysed by inositol-hexakisphosphate/diphosphoinositol-pentakisphosphate 1-kinase: ppip5k1a (103462967), ppip5k1b (103465685).
- 1-Diphosinositol pentakisphosphate => 1D-myo-Inositol 1,5-bis(diphosphate) 2,3,4,6-tetrakisphosphate. ATP + 1-Diphosinositol pentakisphosphate <=> ADP + 1D-myo-Inositol 1,5-bis(diphosphate) 2,3,4,6-tetrakisphosphate (R10548, EC 2.7.4.21). Catalysed by inositol-hexakisphosphate 5-kinase: ip6k1 (103464323), 103465070, ip6k2b (103465232).
- Phytic acid => 5-PP-InsP5. ATP + Phytic acid <=> ADP + 5-PP-InsP5 (R09087, EC 2.7.4.21). Catalysed by inositol-hexakisphosphate 5-kinase: ip6k1, 103465070, ip6k2b.
- 5-PP-InsP5 => 1D-myo-Inositol 1,5-bis(diphosphate) 2,3,4,6-tetrakisphosphate. ATP + 5-PP-InsP5 <=> ADP + 1D-myo-Inositol 1,5-bis(diphosphate) 2,3,4,6-tetrakisphosphate (R08964, EC 2.7.4.24). Catalysed by inositol-hexakisphosphate/diphosphoinositol-pentakisphosphate 1-kinase: ppip5k1a, ppip5k1b.
- 1D-myo-Inositol 1,3,4-trisphosphate => D-myo-Inositol 1,3-bisphosphate. 1D-myo-Inositol 1,3,4-trisphosphate + H2O <=> D-myo-Inositol 1,3-bisphosphate + Orthophosphate (R10950, EC 3.1.3.66). Catalysed by inositol polyphosphate-4-phosphatase: inpp4b (103471125), 103473821, inpp4aa (103479950).
- D-myo-Inositol 1,3-bisphosphate => Inositol 1-phosphate. D-myo-Inositol 1,3-bisphosphate + H2O <=> Inositol 1-phosphate + Orthophosphate (R03330, EC 3.1.3.64). Catalysed by myotubularin: mtm1 (103480148).
- 1D-myo-Inositol 1,3,4,5-tetrakisphosphate => 1D-myo-Inositol 1,3,4,5,6-pentakisphosphate. ATP + 1D-myo-Inositol 1,3,4,5-tetrakisphosphate <=> ADP + 1D-myo-Inositol 1,3,4,5,6-pentakisphosphate (R10953, EC 2.7.1.151). Catalysed by inositol-polyphosphate multikinase: ipmkb.
- D-myo-Inositol 1,4,5-trisphosphate => 1D-myo-Inositol 1,4,5,6-tetrakisphosphate. ATP + D-myo-Inositol 1,4,5-trisphosphate <=> ADP + 1D-myo-Inositol 1,4,5,6-tetrakisphosphate (R05800, EC 2.7.1.151). Catalysed by inositol-polyphosphate multikinase: ipmkb.
- 1D-myo-Inositol 1,4,5,6-tetrakisphosphate => 1D-myo-Inositol 1,3,4,5,6-pentakisphosphate. ATP + 1D-myo-Inositol 1,4,5,6-tetrakisphosphate <=> ADP + 1D-myo-Inositol 1,3,4,5,6-pentakisphosphate (R05801, EC 2.7.1.151). Catalysed by inositol-polyphosphate multikinase: ipmkb.
- 1-Phosphatidyl-D-myo-inositol 4,5-bisphosphate => 1-Phosphatidyl-1D-myo-inositol 4-phosphate. 1-Phosphatidyl-D-myo-inositol 4,5-bisphosphate + H2O <=> 1-Phosphatidyl-1D-myo-inositol 4-phosphate + Orthophosphate (R04404, EC 3.1.3.36). Catalysed by inositol polyphosphate 5-phosphatase INPP5B/F: ocrl (103471562), inpp5b (103477873); inositol polyphosphate 5-phosphatase INPP5E: inpp5e (103469902); synaptojanin: synj1 (103475541).
- 1-Phosphatidyl-1D-myo-inositol 4-phosphate => 1-Phosphatidyl-1D-myo-inositol 3,4-bisphosphate. ATP + 1-Phosphatidyl-1D-myo-inositol 4-phosphate <=> ADP + 1-Phosphatidyl-1D-myo-inositol 3,4-bisphosphate (R05795, EC 2.7.1.154). Catalysed by phosphatidylinositol-4-phosphate 3-kinase: pik3c2b (103464245), pik3c2a (103465708), pik3c2g (103466393); phosphoinositide-3-kinase regulatory subunit alpha/beta/delta: pik3r3 (103463201), 103463319, 103470780, pik3r1 (103473324), 103478998, pik3r2 (103479173).
- 1-Phosphatidyl-1D-myo-inositol 3,4-bisphosphate => 1-Phosphatidyl-1D-myo-inositol 3-phosphate. D-myo-Inositol 3,4-bisphosphate + H2O <=> 1D-myo-Inositol 3-phosphate + Orthophosphate (R04372, EC 3.1.3.66). Catalysed by inositol polyphosphate-4-phosphatase: inpp4b, 103473821, inpp4aa.
- 1-Phosphatidyl-1D-myo-inositol 3-phosphate => 1-Phosphatidyl-D-myo-inositol. 1-Phosphatidyl-1D-myo-inositol 3-phosphate + H2O <=> 1-Phosphatidyl-D-myo-inositol + Orthophosphate (R03363, EC 3.1.3.64, 3.1.3.67). Catalysed by myotubularin: mtm1; phosphatidylinositol-3,4,5-trisphosphate 3-phosphatase and dual-specificity protein phosphatase PTEN: ptena (103476793), ptenb (103482129).
- 1-Phosphatidyl-D-myo-inositol => 1-Phosphatidyl-1D-myo-inositol 3-phosphate. ATP + 1-Phosphatidyl-D-myo-inositol <=> ADP + 1-Phosphatidyl-1D-myo-inositol 3-phosphate (R03362, EC 2.7.1.137, 2.7.1.154). Catalysed by phosphatidylinositol 3-kinase: pik3c3 (103475962); phosphatidylinositol-4-phosphate 3-kinase: pik3c2b, pik3c2a, pik3c2g; phosphoinositide-3-kinase regulatory subunit alpha/beta/delta: pik3r3, 103463319, 103470780, pik3r1, 103478998, pik3r2.
- 1-Phosphatidyl-1D-myo-inositol 3-phosphate => 1-Phosphatidyl-1D-myo-inositol 3,5-bisphosphate. ATP + 1-Phosphatidyl-1D-myo-inositol 3-phosphate <=> ADP + 1-Phosphatidyl-1D-myo-inositol 3,5-bisphosphate (R05802, EC 2.7.1.150). Catalysed by 1-phosphatidylinositol-3-phosphate 5-kinase: pikfyve (103482175).
- 1-Phosphatidyl-1D-myo-inositol 3,5-bisphosphate => 1-Phosphatidyl-1D-myo-inositol 5-phosphate. 1-Phosphatidyl-1D-myo-inositol 3,5-bisphosphate + H2O <=> 1-Phosphatidyl-1D-myo-inositol 5-phosphate + Orthophosphate (R10928, EC 3.1.3.95). Catalysed by myotubularin: mtm1; myotubularin-related protein 1/2: mtmr2 (103475757), mtmr1a (103480150); myotubularin-related protein 3/4: mtmr3 (103469531), mtmr4 (103476058); myotubularin-related protein 6/7/8: mtmr6 (103456518), mtmr7a (103470952), mtmr7b (103473187); myotubularin-related protein 14: mtmr14 (103465500).
- 1-Phosphatidyl-1D-myo-inositol 5-phosphate => 1-Phosphatidyl-D-myo-inositol 4,5-bisphosphate. ATP + 1-Phosphatidyl-1D-myo-inositol 5-phosphate <=> ADP + 1-Phosphatidyl-D-myo-inositol 4,5-bisphosphate (R05803, EC 2.7.1.149). Catalysed by 1-phosphatidylinositol-5-phosphate 4-kinase: 103465331, pip4k2b (103465800), pip4k2ca (103467900), pip4k2aa (103482424).
- 1-Phosphatidyl-D-myo-inositol 4,5-bisphosphate => Phosphatidylinositol-3,4,5-trisphosphate. ATP + 1-Phosphatidyl-D-myo-inositol 4,5-bisphosphate <=> ADP + Phosphatidylinositol-3,4,5-trisphosphate (R04545, EC 2.7.1.153). Catalysed by phosphatidylinositol-4,5-bisphosphate 3-kinase catalytic subunit alpha/beta/delta: pik3ca (103463230), pik3cd (103467210), pik3cb (103474947), 103475907, 103479066; phosphoinositide-3-kinase regulatory subunit alpha/beta/delta: pik3r3, 103463319, 103470780, pik3r1, 103478998, pik3r2.
- Phosphatidylinositol-3,4,5-trisphosphate => 1-Phosphatidyl-D-myo-inositol 4,5-bisphosphate. Phosphatidylinositol-3,4,5-trisphosphate + H2O <=> 1-Phosphatidyl-D-myo-inositol 4,5-bisphosphate + Orthophosphate (R04513, EC 3.1.3.67). Catalysed by phosphatidylinositol-3,4,5-trisphosphate 3-phosphatase and dual-specificity protein phosphatase PTEN: ptena, ptenb.
- 1-Phosphatidyl-D-myo-inositol 4,5-bisphosphate => 1-Phosphatidyl-1D-myo-inositol 5-phosphate. 1-Phosphatidyl-D-myo-inositol 4,5-bisphosphate + H2O <=> 1-Phosphatidyl-1D-myo-inositol 5-phosphate + Orthophosphate (R08981, EC 3.1.3.78). Catalysed by phosphatidylinositol-4,5-bisphosphate 4-phosphatase: pip4p2 (103472397), pip4p1a (103479490), 103480619.
- Phosphatidylinositol-3,4,5-trisphosphate => 1-Phosphatidyl-1D-myo-inositol 3,4-bisphosphate. Phosphatidylinositol-3,4,5-trisphosphate + H2O <=> 1-Phosphatidyl-1D-myo-inositol 3,4-bisphosphate + Orthophosphate (R09827, EC 3.1.3.36, 3.1.3.86). Catalysed by inositol polyphosphate 5-phosphatase INPP5B/F: ocrl, inpp5b; phosphatidylinositol-3,4,5-trisphosphate 5-phosphatase 1: inpp5d (103463941); phosphatidylinositol-3,4,5-trisphosphate 5-phosphatase 2: inppl1b (103471620), inppl1a (103474471); inositol polyphosphate 5-phosphatase INPP5E: inpp5e; synaptojanin: synj1.
- 1-Phosphatidyl-1D-myo-inositol 3,4-bisphosphate => 1-Phosphatidyl-1D-myo-inositol 4-phosphate. 1-Phosphatidyl-1D-myo-inositol 3,4-bisphosphate + H2O <=> 1-Phosphatidyl-1D-myo-inositol 4-phosphate + Orthophosphate (R06875, EC 3.1.3.64). Catalysed by myotubularin: mtm1.
- 1-Phosphatidyl-1D-myo-inositol 4-phosphate => 1,2-Diacyl-sn-glycerol + 1D-myo-Inositol 1,4-bisphosphate. 1-Phosphatidyl-1D-myo-inositol 4-phosphate + H2O <=> 1D-myo-Inositol 1,4-bisphosphate + 1,2-Diacyl-sn-glycerol (R10952, EC 3.1.4.11). Catalysed by phosphatidylinositol phospholipase C, gamma-1: 103463411, plcg1; phosphatidylinositol phospholipase C, delta: plcd1a, plcd4b, plcd3a, plcd4a, 103478863, 103482122; phosphatidylinositol phospholipase C, beta: plcb1l, plcb4b, plcb2, 103476610, plcb3; phosphatidylinositol phospholipase C, gamma-2: plcg2; phosphatidylinositol phospholipase C, epsilon: plce1; phosphatidylinositol phospholipase C, zeta: plcz1.
- 1-Phosphatidyl-1D-myo-inositol 4-phosphate => 1-Phosphatidyl-D-myo-inositol. 1-Phosphatidyl-1D-myo-inositol 4-phosphate + H2O <=> 1-Phosphatidyl-D-myo-inositol + Orthophosphate (R11680, EC 3.1.3.-). Catalysed by phosphatidylinositol 4-phosphatase: sacm1la (103472143), sacm1lb (103478782); phosphatidylinositol 4-phosphatase: inpp5f (103477112).
- 1-Phosphatidyl-D-myo-inositol => 1-Phosphatidyl-1D-myo-inositol 5-phosphate. ATP + 1-Phosphatidyl-D-myo-inositol <=> ADP + 1-Phosphatidyl-1D-myo-inositol 5-phosphate (R10951, EC 2.7.1.150). Catalysed by 1-phosphatidylinositol-3-phosphate 5-kinase: pikfyve.

## Other genes on the map
- calm1 (103457807): calmodulin [K02183]
- calm1a (103458787): calmodulin [K02183]
- calm3a (103474632): calmodulin [K02183]
- calm2a (103477335): calmodulin [K02183]
- calml4a (145551076): calmodulin [K02183]
- prkcab (103469320): protein kinase C alpha type-like [K02677; EC 2.7.11.13]
- prkcaa (103471309): protein kinase C alpha type isoform X1 [K02677; EC 2.7.11.13]
- 103465353: inositol 1,4,5-trisphosphate-gated calcium channel ITPR1-like isoform X1 [K04958]
- itpr1b (103465516): inositol 1,4,5-trisphosphate-gated calcium channel ITPR1 isoform X1 [K04958]
- itpr2 (103466096): inositol 1,4,5-trisphosphate receptor type 2 [K04959]
- itpr3 (103468120): inositol 1,4,5-trisphosphate receptor type 3 [K04960]
- bpnt2 (103479296): inositol monophosphatase 3 [K15759; EC 3.1.3.7]
- prkcba (103462977): protein kinase C beta type-like isoform X1 [K19662; EC 2.7.11.13]
- prkcbb (103468586): protein kinase C beta type isoform X2 [K19662; EC 2.7.11.13]
- prkcg (103478059): protein kinase C gamma type-like [K19663; EC 2.7.11.13]

This pathway is Phosphatidylinositol signaling system - Poecilia reticulata (guppy).
KEGG pathway pret04070
Class: Environmental Information Processing > Signal transduction
